Galactose metabolism in Methylocystis hirsuta
Subsystem of Methylocystis_hirsuta (SergioBordel/ModelsMethanotrophs), a genome-scale metabolic model of Methylocystis hirsuta. It holds 5 reactions and 10 genes.
The model file names no subsystems; reactions are grouped by the subsystem or pathway that their identifiers have in BiGG, VMH, KEGG or MetaCyc, so a group may be only a fragment of its pathway.

- ATP + D-Tagatose 6-phosphate <=> ADP + H+ + D-Tagatose 1,6-biphosphate in the cytosol_0. ATP:D-tagatose-6-phosphate 1-phosphotransferase (EC 2.7.1.11, 2.7.1.144, 2.7.1.56), encoded by 369798.4.peg.3592 or 369798.4.peg.2020.
- UDP-glucose <=> UDP-galactose in the cytosol_0. UDPglucose 4-epimerase (EC 5.1.3.2), encoded by 369798.4.peg.217 or 369798.4.peg.218 or 369798.4.peg.3428 or 369798.4.peg.3571 or 369798.4.peg.132 or 369798.4.peg.217 or 369798.4.peg.218 or 369798.4.peg.3428 or 369798.4.peg.3571 or 369798.4.peg.132 or 369798.4.peg.217 or 369798.4.peg.218 or 369798.4.peg.3428 or 369798.4.peg.3571 or 369798.4.peg.132 or 369798.4.peg.217 or 369798.4.peg.218 or 369798.4.peg.3428 or 369798.4.peg.3571 or 369798.4.peg.132 or 369798.4.peg.217 or 369798.4.peg.218 or 369798.4.peg.3428 or 369798.4.peg.3571 or 369798.4.peg.132 or 369798.4.peg.217 or 369798.4.peg.218 or 369798.4.peg.3428 or 369798.4.peg.3571 or 369798.4.peg.132.
- UDP-galactose <=> UDP-D-galacto-1,4-furanose in the cytosol_0. UDP-D-galactopyranose furanomutase (EC 5.4.99.9), encoded by 369798.4.peg.3338 or 369798.4.peg.3339 or 369798.4.peg.3338 or 369798.4.peg.3339.
- UTP + D-Galactose 1-phosphate <=> PPi + UDP-galactose in the cytosol_0. UTP alpha D galactose 1 phosphate uridylyltransferase (EC 2.7.7.10), encoded by 369798.4.peg.3591.
- ATP + Galactose <=> ADP + H+ + D-Galactose 1-phosphate in the cytosol_0. ATP:D-galactose 1-phosphotransferase (EC 2.7.1.6), encoded by 369798.4.peg.3592.

Genes: 369798.4.peg.3592, 369798.4.peg.2020, 369798.4.peg.217, 369798.4.peg.218, 369798.4.peg.3428, 369798.4.peg.3571, 369798.4.peg.132, 369798.4.peg.3338, 369798.4.peg.3339, 369798.4.peg.3591